# Vitamin B6 metabolism - Zootoca vivipara (common lizard)
KEGG pathway zvi00750
Organism: Zootoca vivipara (common lizard) (Eukaryotes > Animals > Reptiles > Squamata)
Genes are placed on KEGG's reference pathway by orthology. The organism may not use every step.
Class: Metabolism > Metabolism of cofactors and vitamins

[Reactions]
2-Oxo-3-hydroxy-4-phosphobutanoate <=> O-Phospho-4-hydroxy-L-threonine. O-Phospho-4-hydroxy-L-threonine + 2-Oxoglutarate <=> 2-Oxo-3-hydroxy-4-phosphobutanoate + L-Glutamate (R05085, EC 2.6.1.52). Catalysed by phosphoserine aminotransferase: PSAT1 (118076825).
Pyridoxine phosphate => Pyridoxal phosphate. Pyridoxine phosphate + Oxygen <=> Hydrogen peroxide + Pyridoxal phosphate (R00278, EC 1.4.3.5). Catalysed by pyridoxamine 5'-phosphate oxidase: PNPO (118095798).
Pyridoxal => Pyridoxal phosphate. ATP + Pyridoxal <=> ADP + Pyridoxal phosphate (R00174, EC 2.7.1.35). Catalysed by pyridoxine kinase: PDXK (118085548).
Pyridoxal phosphate => Pyridoxal. Pyridoxal phosphate + H2O <=> Pyridoxal + Orthophosphate (R00173, EC 3.1.3.74). Catalysed by pyridoxal phosphate phosphatase PHOSPHO2: PHOSPHO2 (118094947).
Pyridoxal => 4-Pyridoxate. Pyridoxal + Oxygen + H2O <=> 4-Pyridoxate + Hydrogen peroxide (R01709, EC 1.2.3.1). Catalysed by aldehyde oxidase: LOC118095602 (118095602), LOC118095633 (118095633).
Pyridoxine <=> Pyridoxal. Pyridoxine + Oxygen <=> Pyridoxal + Hydrogen peroxide (R01711, EC 1.4.3.5). Catalysed by pyridoxamine 5'-phosphate oxidase: PNPO.
Pyridoxine => Pyridoxine phosphate. ATP + Pyridoxine <=> ADP + Pyridoxine phosphate (R01909, EC 2.7.1.35). Catalysed by pyridoxine kinase: PDXK.
Pyridoxine phosphate => Pyridoxine. Pyridoxine + Orthophosphate <=> Pyridoxine phosphate + H2O (R01911, EC 3.1.3.74). Catalysed by pyridoxal phosphate phosphatase PHOSPHO2: PHOSPHO2.
Pyridoxamine phosphate => Pyridoxal phosphate. Pyridoxamine phosphate + H2O + Oxygen <=> Pyridoxal phosphate + Ammonia + Hydrogen peroxide (R00277, EC 1.4.3.5). Catalysed by pyridoxamine 5'-phosphate oxidase: PNPO.
Pyridoxamine <=> Pyridoxal. Pyridoxamine + H2O + Oxygen <=> Pyridoxal + Ammonia + Hydrogen peroxide (R01710, EC 1.4.3.5). Catalysed by pyridoxamine 5'-phosphate oxidase: PNPO.
Pyridoxamine => Pyridoxamine phosphate. ATP + Pyridoxamine <=> ADP + Pyridoxamine phosphate (R02493, EC 2.7.1.35). Catalysed by pyridoxine kinase: PDXK.
Pyridoxamine phosphate => Pyridoxamine. Pyridoxamine + Orthophosphate <=> Pyridoxamine phosphate + H2O (R02494, EC 3.1.3.74). Catalysed by pyridoxal phosphate phosphatase PHOSPHO2: PHOSPHO2.
